Basal transcription factors - Thrips palmi (melon thrips)
KEGG pathway tpal03022
Organism: Thrips palmi (melon thrips) (Eukaryotes > Animals > Insects > other Insecta)
The steps and any description are KEGG's general ones. This genome's genes are matched to them by orthology.
Class: Genetic Information Processing > Transcription

[Genes]
- Cdk7 (117639095): cyclin-dependent kinase 7 [K02202; EC 2.7.11.22, 2.7.11.23]
- TfIIA-L (117652885): transcription initiation factor TFIIA large subunit [K03122]
- TfIIA-S (117647388): transcription initiation factor TFIIA small subunit [K03123]
- TfIIB (117639204): transcription initiation factor TFIIB [K03124]
- 117641384: transcription initiation factor TFIID subunit 1-like [K03125; EC 2.3.1.48, 2.7.11.1]
- 117653628: transcription initiation factor TFIID subunit 1-like [K03125; EC 2.3.1.48, 2.7.11.1]
- 117652559: transcription initiation factor TFIID subunit 12-like [K03126]
- Taf2 (117654398): transcription initiation factor TFIID subunit 2 [K03128]
- Taf4 (117653920): transcription initiation factor TFIID subunit 4 isoform X1 [K03129]
- wda (117650476): TAF5-like RNA polymerase II p300\/CBP-associated factor-associated factor 65 kDa subunit 5L [K03130]
- Taf5 (117651770): transcription initiation factor TFIID subunit 5 [K03130]
- Taf6 (117643564): transcription initiation factor TFIID subunit 6 [K03131]
- 117647559: transcription initiation factor TFIID subunit 6-like isoform X1 [K03131]
- Taf7 (117649969): transcription initiation factor TFIID subunit 7 [K03132]
- Taf9 (117640158): transcription initiation factor TFIID subunit 9 [K03133]
- Taf11 (117653964): transcription initiation factor TFIID subunit 11 [K03135]
- TfIIEalpha (117643589): transcription initiation factor TFIIE subunit alpha [K03136]
- TfIIEbeta (117647963): transcription initiation factor TFIIE subunit beta [K03137]
- TfIIFalpha (117653263): transcription initiation factor TFIIF subunit alpha [K03138]
- TfIIFbeta (117642168): general transcription factor IIF subunit 2 [K03139; EC 5.6.2.-]
- Tfb1 (117648530): general transcription factor IIH subunit 1 [K03141]
- Ssl1 (117646515): general transcription factor IIH subunit 2 [K03142]
- Tfb4 (117651327): general transcription factor IIH subunit 3 [K03143]
- mrn (117648318): general transcription factor IIH subunit 4 [K03144]
- CycH (117651673): LOW QUALITY PROTEIN: cyclin-H [K06634]
- Mat1 (117647984): CDK-activating kinase assembly factor MAT1 [K10842]
- hay (117649036): general transcription and DNA repair factor IIH helicase subunit XPB [K10843; EC 5.6.2.4]
- Xpd (117641517): general transcription and DNA repair factor IIH helicase subunit XPD [K10844; EC 5.6.2.3]
- Tfb5 (117646995): general transcription factor IIH subunit 5 [K10845]
- Taf8 (117653601): transcription initiation factor TFIID subunit 8 [K14649]
